1,3-β-D-glucan biosynthesis

Organism: Capsicum annuum
Source: CannuumCyc enzyme list, placed on PMN pathways by enzyme name (computationally predicted pathway/genome database)

Reaction steps:
1. UDP-α-D-glucose + a 1,3-β-D-glucan => a 1,3-β-D-glucan + UDP (EC 2.4.1.34; 13-BETA-GLUCAN-SYNTHASE-RXN)
   enzyme: callose synthase, encoded by CA12g07860, CA12g07870, CA07g15510, CA01g11290, CA01g11300, CA01g11310, CA01g26370, CA02g05160, CA02g16100, CA00g98340, CA03g25180, CA03g25190, CA03g25200, CA03g25210, CA07g13560, CA07g16450

Genes (16): CA12g07860, CA12g07870, CA07g15510, CA01g11290, CA01g11300, CA01g11310, CA01g26370, CA02g05160, CA02g16100, CA00g98340, CA03g25180, CA03g25190, CA03g25200, CA03g25210, CA07g13560, CA07g16450

Identifier: PWY-6773
Synonyms: callose biosynthesis
Pathway class: Polysaccharide Biosynthesis
Evidence in the reference record: computational

Summary (from the reference record of this pathway):
Cell walls of higher plants contain callose, which is a linear homopolysaccharide made up a 1,3-β-D-glucan with β-1,6 branches. Callose plays an important role in many processes associated with plant development and in response to environmental stimuli in the form of abiotic and biotic stresses. Callose is also a transitory component of cell plate involved in the formation of new walls during cell division. It is a structural component of plasmodesmatal canals, and is also found in developing cell walls of fibre cells and cotton seed hairs [PMID 19410266]. The source for the sugar units for callose biosynthesis is UDP-D-glucose, and the main enzyme in callose biosynthesis is callose synthase. The molecular mechanism underlying callose biosynthesis is still poorly understood. Molecular studies have revealed a set of genes in Arabidopsis genome that catalyze and degrade callose [PMID 19286936]. 12 glucan synthase like (GSL) genes appear to be involved in male gametogenesis in Arabidopsis [PMID 18315544]. Two genes, GSL1 and GSL5, are also known to play a role in pollen development and fertility [PMID 16021399]. Callose is degraded by β-1,3-glucanases [PMID 11785931]. See [PMID 19816126] for a review.
